Amino acid metabolism > degradation > proline > proline dehydrogenase
Setaria italica, MapMan bin assignment (PLAZA 5.0)

Identifier: 4.2.3.1
Parent bin: Amino acid metabolism > degradation > proline

Genes assigned to this bin (1):
- Seita.9G330700
